Pathway: Purine metabolism - Glutamicibacter halophytocola
KEGG pathway gar00230
Organism: Glutamicibacter halophytocola (Prokaryotes > Bacteria > Actinomycetota > Glutamicibacter)
Derived from the reference map by orthology, which does not show that the pathway is active here.
Class: Metabolism > Nucleotide metabolism

De novo purine biosynthesis, PRPP + glutamine => IMP (module M00048, complete in this genome):
1. 5-Phospho-alpha-D-ribose 1-diphosphate + L-Glutamine => 5-Phosphoribosylamine. 5-Phosphoribosylamine + Diphosphate + L-Glutamate <=> L-Glutamine + 5-Phospho-alpha-D-ribose 1-diphosphate + H2O (R01072, EC 2.4.2.14). Catalysed by amidophosphoribosyltransferase: AOZ07_12985.
2. 5-Phosphoribosylamine => 5'-Phosphoribosylglycinamide. ATP + 5-Phosphoribosylamine + Glycine <=> ADP + Orthophosphate + 5'-Phosphoribosylglycinamide (R04144, EC 6.3.4.13). Catalysed by phosphoribosylamine---glycine ligase: AOZ07_12965.
3. 5'-Phosphoribosylglycinamide => 5'-Phosphoribosyl-N-formylglycinamide. 10-Formyltetrahydrofolate + 5'-Phosphoribosylglycinamide <=> Tetrahydrofolate + 5'-Phosphoribosyl-N-formylglycinamide (R04325, EC 2.1.2.2). Catalysed by phosphoribosylglycinamide formyltransferase 1: AOZ07_03635.
4. 5'-Phosphoribosyl-N-formylglycinamide => 2-(Formamido)-N1-(5'-phosphoribosyl)acetamidine. ATP + 5'-Phosphoribosyl-N-formylglycinamide + L-Glutamine + H2O <=> ADP + Orthophosphate + 2-(Formamido)-N1-(5'-phosphoribosyl)acetamidine + L-Glutamate (R04463, EC 6.3.5.3). Catalysed by phosphoribosylformylglycinamidine synthase subunit PurS: AOZ07_01870; phosphoribosylformylglycinamidine synthase subunit PurQ / glutaminase: AOZ07_01865; phosphoribosylformylglycinamidine synthase subunit PurL: AOZ07_01860.
5. 2-(Formamido)-N1-(5'-phosphoribosyl)acetamidine => Aminoimidazole ribotide. ATP + 2-(Formamido)-N1-(5'-phosphoribosyl)acetamidine <=> ADP + Orthophosphate + Aminoimidazole ribotide (R04208, EC 6.3.3.1). Catalysed by phosphoribosylformylglycinamidine cyclo-ligase: AOZ07_12990.
6. Aminoimidazole ribotide => 5-Carboxyamino-1-(5-phospho-D-ribosyl)imidazole. ATP + Aminoimidazole ribotide + HCO3- <=> ADP + Orthophosphate + 5-Carboxyamino-1-(5-phospho-D-ribosyl)imidazole (R07404, EC 6.3.4.18). Catalysed by 5-(carboxyamino)imidazole ribonucleotide synthase: AOZ07_04270.
7. 5-Carboxyamino-1-(5-phospho-D-ribosyl)imidazole <=> 1-(5-Phospho-D-ribosyl)-5-amino-4-imidazolecarboxylate (R07405, EC 5.4.99.18). Catalysed by 5-(carboxyamino)imidazole ribonucleotide mutase: AOZ07_04265.
8. 1-(5-Phospho-D-ribosyl)-5-amino-4-imidazolecarboxylate <=> 1-(5'-Phosphoribosyl)-5-amino-4-(N-succinocarboxamide)-imidazole. ATP + 1-(5-Phospho-D-ribosyl)-5-amino-4-imidazolecarboxylate + L-Aspartate <=> ADP + Orthophosphate + 1-(5'-Phosphoribosyl)-5-amino-4-(N-succinocarboxamide)-imidazole (R04591, EC 6.3.2.6). Catalysed by phosphoribosylaminoimidazole-succinocarboxamide synthase: AOZ07_12960.
9. 1-(5'-Phosphoribosyl)-5-amino-4-(N-succinocarboxamide)-imidazole <=> 1-(5'-Phosphoribosyl)-5-amino-4-imidazolecarboxamide. 1-(5'-Phosphoribosyl)-5-amino-4-(N-succinocarboxamide)-imidazole <=> Fumarate + 1-(5'-Phosphoribosyl)-5-amino-4-imidazolecarboxamide (R04559, EC 4.3.2.2). Catalysed by adenylosuccinate lyase: AOZ07_14920.
10. 1-(5'-Phosphoribosyl)-5-amino-4-imidazolecarboxamide => 1-(5'-Phosphoribosyl)-5-formamido-4-imidazolecarboxamide. 10-Formyltetrahydrofolate + 1-(5'-Phosphoribosyl)-5-amino-4-imidazolecarboxamide <=> Tetrahydrofolate + 1-(5'-Phosphoribosyl)-5-formamido-4-imidazolecarboxamide (R04560, EC 2.1.2.3). Catalysed by phosphoribosylaminoimidazolecarboxamide formyltransferase / IMP cyclohydrolase: purH (AOZ07_03680).
11. 1-(5'-Phosphoribosyl)-5-formamido-4-imidazolecarboxamide <=> IMP. IMP + H2O <=> 1-(5'-Phosphoribosyl)-5-formamido-4-imidazolecarboxamide (R01127, EC 3.5.4.10). Catalysed by phosphoribosylaminoimidazolecarboxamide formyltransferase / IMP cyclohydrolase: purH.

Adenine ribonucleotide degradation, AMP => Urate (module M00958, complete in this genome):
1. AMP => IMP. Reaction R00181. No gene is listed for this step.
2. IMP => Inosine. IMP + H2O <=> Inosine + Orthophosphate (R01126, EC 3.1.3.5). Catalysed by 5'-nucleotidase: AOZ07_01110.
3. From the substrate of step 1: AMP => Adenosine. AMP + H2O <=> Adenosine + Orthophosphate (R00183, EC 3.1.3.5). Catalysed by 5'-nucleotidase: AOZ07_01110.
4. Adenosine => Inosine. Adenosine + H2O <=> Inosine + Ammonia (R01560, EC 3.5.4.4). Catalysed by adenosine deaminase: AOZ07_04105; purine-nucleoside/S-methyl-5'-thioadenosine phosphorylase / adenosine deaminase: AOZ07_10635.
5. Inosine <=> Hypoxanthine. Inosine + Orthophosphate <=> Hypoxanthine + alpha-D-Ribose 1-phosphate (R01863, EC 2.4.2.1). Catalysed by purine-nucleoside phosphorylase: AOZ07_04465; purine-nucleoside/S-methyl-5'-thioadenosine phosphorylase / adenosine deaminase: AOZ07_10635.
6. Hypoxanthine => Xanthine. Hypoxanthine + NAD+ + H2O <=> Xanthine + NADH + H+ (R01768, EC 1.17.1.4). Catalysed by xanthine dehydrogenase small subunit: AOZ07_15010; xanthine dehydrogenase large subunit: AOZ07_15005.
7. Xanthine => Urate. Xanthine + NAD+ + H2O <=> Urate + NADH + H+ (R02103, EC 1.17.1.4). Catalysed by xanthine dehydrogenase small subunit: AOZ07_15010; xanthine dehydrogenase large subunit: AOZ07_15005.

Guanine ribonucleotide biosynthesis, IMP => GDP,GTP (module M00050, complete in this genome):
1. IMP => Xanthosine 5'-phosphate. IMP + NAD+ + H2O <=> Xanthosine 5'-phosphate + NADH + H+ (R01130, EC 1.1.1.205). Catalysed by IMP dehydrogenase: AOZ07_11665, AOZ07_11720.
2. Xanthosine 5'-phosphate => GMP. ATP + Xanthosine 5'-phosphate + Ammonia <=> AMP + Diphosphate + GMP (R01230, EC 6.3.5.2). Catalysed by GMP synthase (glutamine-hydrolysing): guaA (AOZ07_11650). Alternatively: ATP + Xanthosine 5'-phosphate + L-Glutamine + H2O <=> AMP + Diphosphate + GMP + L-Glutamate (R01231, EC 6.3.5.2). Catalysed by GMP synthase (glutamine-hydrolysing): guaA.
3. GMP <=> GDP. ATP + GMP <=> ADP + GDP (R00332, EC 2.7.4.8). Catalysed by guanylate kinase: AOZ07_08785.
4. GDP <=> GTP. ATP + GDP <=> ADP + GTP (R00330, EC 2.7.4.6). Catalysed by nucleoside-diphosphate kinase: AOZ07_09465.

Adenine ribonucleotide biosynthesis, IMP => ADP,ATP (module M00049, complete in this genome):
1. IMP => N6-(1,2-Dicarboxyethyl)-AMP. GTP + IMP + L-Aspartate <=> GDP + Orthophosphate + N6-(1,2-Dicarboxyethyl)-AMP (R01135, EC 6.3.4.4). Catalysed by adenylosuccinate synthase: AOZ07_01280.
2. N6-(1,2-Dicarboxyethyl)-AMP => AMP. N6-(1,2-Dicarboxyethyl)-AMP <=> Fumarate + AMP (R01083, EC 4.3.2.2). Catalysed by adenylosuccinate lyase: AOZ07_14920.
3. AMP <=> ADP. ATP + AMP <=> 2 ADP (R00127, EC 2.7.4.3). Catalysed by adenylate kinase: AOZ07_11980.
4. ADP <=> ATP. ATP + NDP <=> ADP + Nucleoside triphosphate (R00331, EC 2.7.4.6). Catalysed by nucleoside-diphosphate kinase: AOZ07_09465.

Deoxyribonucleotide biosynthesis, ADP/GDP/CDP/UDP => dATP/dGTP/dCTP/dUTP (module M00053, complete in this genome):
1. ADP => dADP. dADP + Thioredoxin disulfide + H2O <=> Thioredoxin + ADP (R02017, EC 1.17.4.1). Catalysed by ribonucleoside-diphosphate reductase alpha chain: AOZ07_09215; ribonucleoside-diphosphate reductase beta chain: AOZ07_09210.
2. dADP <=> dATP. ATP + dADP <=> ADP + dATP (R01137, EC 2.7.4.6). Catalysed by nucleoside-diphosphate kinase: AOZ07_09465.
3. New starting compound: GDP => dGDP. dGDP + Thioredoxin disulfide + H2O <=> GDP + Thioredoxin (R02019, EC 1.17.4.1). Catalysed by ribonucleoside-diphosphate reductase alpha chain: AOZ07_09215; ribonucleoside-diphosphate reductase beta chain: AOZ07_09210.
4. dGDP <=> dGTP. ATP + dGDP <=> ADP + dGTP (R01857, EC 2.7.4.6). Catalysed by nucleoside-diphosphate kinase: AOZ07_09465.
5. New starting compound: CDP => dCDP. dCDP + Thioredoxin disulfide + H2O <=> Thioredoxin + CDP (R02024, EC 1.17.4.1). Catalysed by ribonucleoside-diphosphate reductase alpha chain: AOZ07_09215; ribonucleoside-diphosphate reductase beta chain: AOZ07_09210.
6. dCDP => dCTP. ATP + dCDP <=> ADP + dCTP (R02326, EC 2.7.4.6). Catalysed by nucleoside-diphosphate kinase: AOZ07_09465.
7. New starting compound: UDP => dUDP. dUDP + Thioredoxin disulfide + H2O <=> Thioredoxin + UDP (R02018, EC 1.17.4.1). Catalysed by ribonucleoside-diphosphate reductase alpha chain: AOZ07_09215; ribonucleoside-diphosphate reductase beta chain: AOZ07_09210.
8. dUDP => dUTP. ATP + dUDP <=> ADP + dUTP (R02331, EC 2.7.4.6). Catalysed by nucleoside-diphosphate kinase: AOZ07_09465.

Guanine ribonucleotide degradation, GMP => Urate (module M00959, complete in this genome):
1. GMP => Guanosine. GMP + H2O <=> Guanosine + Orthophosphate (R01227, EC 3.1.3.5). Catalysed by 5'-nucleotidase: AOZ07_01110.
2. Guanosine <=> Guanine. Guanosine + Orthophosphate <=> Guanine + alpha-D-Ribose 1-phosphate (R02147, EC 2.4.2.1). Catalysed by purine-nucleoside phosphorylase: AOZ07_04465; purine-nucleoside/S-methyl-5'-thioadenosine phosphorylase / adenosine deaminase: AOZ07_10635.
3. Guanine => Xanthine. Guanine + H2O <=> Xanthine + Ammonia (R01676, EC 3.5.4.3). Catalysed by guanine deaminase: AOZ07_15020.
4. Xanthine => Urate. Reaction R02103 (AOZ07_15010, AOZ07_15005), as in step 7 of module M00958.

Purine degradation, xanthine => urea (module M00546, partly present):
1. Xanthine => Urate. Reaction R02103 (AOZ07_15010, AOZ07_15005), as in step 7 of module M00958.
2. Urate => 5-Hydroxyisourate. Urate + Oxygen + H2O <=> 5-Hydroxyisourate + Hydrogen peroxide (R02106, EC 1.7.3.3). Catalysed by urate oxidase: AOZ07_17635.
3. 5-Hydroxyisourate => 5-Hydroxy-2-oxo-4-ureido-2,5-dihydro-1H-imidazole-5-carboxylate. 5-Hydroxyisourate + H2O <=> 5-Hydroxy-2-oxo-4-ureido-2,5-dihydro-1H-imidazole-5-carboxylate (R06601, EC 3.5.2.17). Catalysed by 5-hydroxyisourate hydrolase: AOZ07_17640.
4. 5-Hydroxy-2-oxo-4-ureido-2,5-dihydro-1H-imidazole-5-carboxylate => (S)-Allantoin. 5-Hydroxy-2-oxo-4-ureido-2,5-dihydro-1H-imidazole-5-carboxylate <=> (S)-Allantoin + CO2 (R06604, EC 4.1.1.97). Catalysed by 2-oxo-4-hydroxy-4-carboxy-5-ureidoimidazoline decarboxylase: AOZ07_17645.
5. (S)-Allantoin <=> Allantoate. (S)-Allantoin + H2O <=> Allantoate (R02425, EC 3.5.2.5). Catalysed by allantoinase: AOZ07_16615.
6. Allantoate <=> Urea. Reaction R02422. No gene is listed for this step.

Further reactions:
- D-Ribose 5-phosphate => 5-Phospho-alpha-D-ribose 1-diphosphate. ATP + D-Ribose 5-phosphate <=> AMP + 5-Phospho-alpha-D-ribose 1-diphosphate (R01049, EC 2.7.6.1). Catalysed by ribose-phosphate pyrophosphokinase: AOZ07_04400.
- 1-(5'-Phosphoribosyl)-5-amino-4-imidazolecarboxamide <=> 5-Amino-4-imidazolecarboxyamide. 1-(5'-Phosphoribosyl)-5-amino-4-imidazolecarboxamide + Diphosphate <=> 5-Amino-4-imidazolecarboxyamide + 5-Phospho-alpha-D-ribose 1-diphosphate (R04378, EC 2.4.2.7). Catalysed by adenine phosphoribosyltransferase: AOZ07_06065.
- Adenine => Hypoxanthine. Adenine + H2O <=> Hypoxanthine + Ammonia (R01244, EC 3.5.4.2). Catalysed by adenine deaminase: AOZ07_03710.
- Hypoxanthine => IMP. IMP + Diphosphate <=> Hypoxanthine + 5-Phospho-alpha-D-ribose 1-diphosphate (R01132, EC 2.4.2.8). Catalysed by hypoxanthine phosphoribosyltransferase: AOZ07_00430.
- Adenine <=> Deoxyadenosine. Deoxyadenosine + Orthophosphate <=> Adenine + 2-Deoxy-D-ribose 1-phosphate (R02557, EC 2.4.2.1). Catalysed by purine-nucleoside phosphorylase: AOZ07_04465.
- dAMP <=> dADP. ATP + dAMP <=> ADP + dADP (R01547, EC 2.7.4.3). Catalysed by adenylate kinase: AOZ07_11980.
- dAMP <=> Deoxyadenosine. dAMP + H2O <=> Deoxyadenosine + Orthophosphate (R02088, EC 3.1.3.5). Catalysed by 5'-nucleotidase: AOZ07_01110.
- Deoxyadenosine => Deoxyinosine. Deoxyadenosine + H2O <=> Deoxyinosine + Ammonia (R02556, EC 3.5.4.4). Catalysed by adenosine deaminase: AOZ07_04105.
- Deoxyinosine <=> Hypoxanthine. Deoxyinosine + Orthophosphate <=> Hypoxanthine + 2-Deoxy-D-ribose 1-phosphate (R02748, EC 2.4.2.1). Catalysed by purine-nucleoside phosphorylase: AOZ07_04465.
- AMP <=> Adenine. AMP + Diphosphate <=> Adenine + 5-Phospho-alpha-D-ribose 1-diphosphate (R00190, EC 2.4.2.7). Catalysed by adenine phosphoribosyltransferase: AOZ07_06065.
- Inosine => Hypoxanthine. Inosine + H2O <=> Hypoxanthine + D-Ribose (R01770, EC 3.2.2.1, 3.2.2.2). Catalysed by purine nucleosidase: AOZ07_15905; inosine/uridine nucleosidase: rihB (AOZ07_00165).
- Adenosine => Adenine. Adenosine + H2O <=> Adenine + D-Ribose (R01245, EC 3.2.2.1). Catalysed by purine nucleosidase: AOZ07_15905.
- Adenosine <=> Adenine. Adenosine + Orthophosphate <=> Adenine + alpha-D-Ribose 1-phosphate (R01561, EC 2.4.2.1). Catalysed by purine-nucleoside phosphorylase: AOZ07_04465; purine-nucleoside/S-methyl-5'-thioadenosine phosphorylase / adenosine deaminase: AOZ07_10635.
- Xanthine => Xanthosine 5'-phosphate. Xanthosine 5'-phosphate + Diphosphate <=> Xanthine + 5-Phospho-alpha-D-ribose 1-diphosphate (R02142, EC 2.4.2.8). Catalysed by hypoxanthine phosphoribosyltransferase: AOZ07_00430.
- Xanthosine 5'-phosphate => Xanthosine. Xanthosine 5'-phosphate + H2O <=> Xanthosine + Orthophosphate (R02719, EC 3.1.3.5). Catalysed by 5'-nucleotidase: AOZ07_01110.
- Xanthosine => Xanthine. Xanthosine + H2O <=> Xanthine + D-Ribose (R02143, EC 3.2.2.1). Catalysed by purine nucleosidase: AOZ07_15905.
- Xanthosine <=> Xanthine. Xanthosine + Orthophosphate <=> Xanthine + alpha-D-Ribose 1-phosphate (R02297, EC 2.4.2.1). Catalysed by purine-nucleoside phosphorylase: AOZ07_04465.
- (S)-Allantoin <=> (R)(-)-Allantoin (R03925, EC 5.1.99.3). Catalysed by allantoin racemase: AOZ07_16610.
- (S)-Ureidoglycine => (S)-Ureidoglycolate. (S)-Ureidoglycine + H2O <=> (S)-Ureidoglycolate + Ammonia (R05554, EC 3.5.3.26). Catalysed by (S)-ureidoglycine aminohydrolase: AOZ07_17180.
- Urea => HCO3- + Ammonia. Urea + 2 H2O <=> HCO3- + 2 Ammonia (R13420, EC 3.5.1.5). Catalysed by urease subunit alpha: ureC (AOZ07_09320); urease subunit beta: AOZ07_09325; urease subunit gamma: AOZ07_09330.
- ADP => P1,P4-Bis(5'-adenosyl)tetraphosphate. ADP + ATP <=> Orthophosphate + P1,P4-Bis(5'-adenosyl)tetraphosphate (R00126, EC 2.7.7.53). Catalysed by ATP adenylyltransferase: AOZ07_09085.
- ATP => 3',5'-Cyclic AMP. ATP <=> 3',5'-Cyclic AMP + Diphosphate (R00089, EC 4.6.1.1). Catalysed by adenylate cyclase: AOZ07_04615.
- 3',5'-Cyclic AMP => AMP. 3',5'-Cyclic AMP + H2O <=> AMP (R00191, EC 3.1.4.53). Catalysed by 3',5'-cyclic-AMP phosphodiesterase: AOZ07_14780.
- Guanosine => Guanine. Guanosine + H2O <=> Guanine + D-Ribose (R01677, EC 3.2.2.1). Catalysed by purine nucleosidase: AOZ07_15905.
- Guanine => GMP. GMP + Diphosphate <=> Guanine + 5-Phospho-alpha-D-ribose 1-diphosphate (R01229, EC 2.4.2.8). Catalysed by hypoxanthine phosphoribosyltransferase: AOZ07_00430.
- dGTP => dGMP. dGTP + H2O <=> dGMP + Diphosphate (R01855, EC 3.6.1.-). Catalysed by XTP/dITP diphosphohydrolase: AOZ07_06745.
- dGMP <=> Deoxyguanosine. dGMP + H2O <=> Deoxyguanosine + Orthophosphate (R01968, EC 3.1.3.5). Catalysed by 5'-nucleotidase: AOZ07_01110.
- dGMP <=> dGDP. ATP + dGMP <=> ADP + dGDP (R02090, EC 2.7.4.8). Catalysed by guanylate kinase: AOZ07_08785.
- N6-Succino-2-amino-2'-deoxyadenylate => dZMP. N6-Succino-2-amino-2'-deoxyadenylate <=> dZMP + Fumarate (R12851, EC 4.3.2.2). Catalysed by adenylosuccinate lyase: AOZ07_14920.
- dZMP => dZDP. dZMP + ATP <=> dZDP + ADP (R12852, EC 2.7.4.8). Catalysed by guanylate kinase: AOZ07_08785.
- dZDP => dZTP. dZDP + ATP <=> dZTP + ADP (R12853, EC 2.7.4.6). Catalysed by nucleoside-diphosphate kinase: AOZ07_09465.
- Deoxyguanosine <=> Guanine. Deoxyguanosine + Orthophosphate <=> Guanine + 2-Deoxy-D-ribose 1-phosphate (R01969, EC 2.4.2.1). Catalysed by purine-nucleoside phosphorylase: AOZ07_04465.
- dGTP => Deoxyguanosine. dGTP + H2O <=> Deoxyguanosine + Triphosphate (R01856, EC 3.1.5.1). Catalysed by dGTPase: AOZ07_03785, AOZ07_04965.
- GTP => Guanosine 3'-diphosphate 5'-triphosphate. ATP + GTP <=> AMP + Guanosine 3'-diphosphate 5'-triphosphate (R00429, EC 2.7.6.5). Catalysed by GTP diphosphokinase / guanosine-3',5'-bis(diphosphate) 3'-diphosphatase: AOZ07_08940; GTP pyrophosphokinase: AOZ07_08170, AOZ07_12355.
- Guanosine 3'-diphosphate 5'-triphosphate <=> Guanosine 3',5'-bis(diphosphate). Guanosine 3'-diphosphate 5'-triphosphate + H2O <=> Guanosine 3',5'-bis(diphosphate) + Orthophosphate (R03409, EC 3.6.1.11, 3.6.1.40). Catalysed by exopolyphosphatase / guanosine-5'-triphosphate,3'-diphosphate pyrophosphatase: AOZ07_04130, AOZ07_12820.
- Guanosine 3',5'-bis(diphosphate) <=> GDP. Guanosine 3',5'-bis(diphosphate) + H2O <=> GDP + Diphosphate (R00336, EC 3.1.7.2). Catalysed by GTP diphosphokinase / guanosine-3',5'-bis(diphosphate) 3'-diphosphatase: AOZ07_08940.
- GTP => 3',5'-Cyclic GMP. GTP <=> 3',5'-Cyclic GMP + Diphosphate (R00434, EC 4.6.1.1). Catalysed by adenylate cyclase: AOZ07_04615.
- IDP <=> ITP. ATP + IDP <=> ADP + ITP (R00722, EC 2.7.4.6). Catalysed by nucleoside-diphosphate kinase: AOZ07_09465.
- ITP => IMP. ITP + H2O <=> IMP + Diphosphate (R00720, EC 3.6.1.66). Catalysed by XTP/dITP diphosphohydrolase: AOZ07_06745.
- alpha-D-Ribose 1-phosphate <=> D-Ribose 5-phosphate (R01057, EC 5.4.2.2). Catalysed by phosphoglucomutase: AOZ07_00335.
- XTP => Xanthosine 5'-phosphate. XTP + H2O <=> Xanthosine 5'-phosphate + Diphosphate (R02720, EC 3.6.1.66). Catalysed by XTP/dITP diphosphohydrolase: AOZ07_06745.
- dIDP <=> dITP. ATP + dIDP <=> ADP + dITP (R03530, EC 2.7.4.6). Catalysed by nucleoside-diphosphate kinase: AOZ07_09465.
- dITP => 2'-Deoxyinosine 5'-phosphate. dITP + H2O <=> 2'-Deoxyinosine 5'-phosphate + Diphosphate (R03531, EC 3.6.1.66). Catalysed by XTP/dITP diphosphohydrolase: AOZ07_06745.
- Sulfate => Adenylyl sulfate. ATP + Sulfate <=> Diphosphate + Adenylyl sulfate (R00529, EC 2.7.7.4). Catalysed by sulfate adenylyltransferase subunit 1: AOZ07_09540; sulfate adenylyltransferase subunit 2: AOZ07_09545.
- Adenylyl sulfate => P1,P4-Bis(5'-adenosyl)tetraphosphate. Adenylyl sulfate + ATP <=> Sulfate + P1,P4-Bis(5'-adenosyl)tetraphosphate (R01618, EC 2.7.7.53). Catalysed by ATP adenylyltransferase: AOZ07_09085.

Modules complete in this genome:
- De novo purine biosynthesis, PRPP + glutamine => IMP (M00048)
- Adenine ribonucleotide biosynthesis, IMP => ADP,ATP (M00049)
- Guanine ribonucleotide biosynthesis, IMP => GDP,GTP (M00050)
- Deoxyribonucleotide biosynthesis, ADP/GDP/CDP/UDP => dATP/dGTP/dCTP/dUTP (M00053)
- PRPP biosynthesis, ribose-5P => PRPP (M00005)
- Guanine ribonucleotide degradation, GMP => Urate (M00959)
- Adenine ribonucleotide degradation, AMP => Urate (M00958)
